A KEGG organism pathway
Organism: Cronobacter condimenti (Prokaryotes > Bacteria > Enterobacteria > Cronobacter)
Derived from the reference map by orthology, which does not show that the pathway is active here.

## Reaction sequence 1
1. D-Glucose 1-phosphate => ADP-glucose. ATP + D-Glucose 1-phosphate <=> Diphosphate + ADP-glucose (R00948, EC 2.7.7.27). Catalysed by glucose-1-phosphate adenylyltransferase: glgC (AFK62_18750).
2. ADP-glucose => Amylose. ADP-glucose + Amylose <=> ADP + Amylose (R02421, EC 2.4.1.21). Catalysed by starch synthase: glgA (AFK62_18745).
3. Amylose <=> Starch (R02110, EC 2.4.1.18). Catalysed by 1,4-alpha-glucan branching enzyme: AFK62_18760.
4. Starch => Maltodextrin. Starch + n H2O <=> (n+1) Maltodextrin (R11261, EC 3.2.1.68). Catalysed by isoamylase: AFK62_20015.
5. Maltodextrin <=> 1-alpha-D-[(1->4)-alpha-D-Glucosyl](n-1)-alpha-D-glucopyranoside (R01824, EC 5.4.99.15). Catalysed by (1->4)-alpha-D-glucan 1-alpha-D-glucosylmutase: AFK62_20020.
6. 1-alpha-D-[(1->4)-alpha-D-Glucosyl](n-1)-alpha-D-glucopyranoside => alpha,alpha-Trehalose. 1-alpha-D-[(1->4)-alpha-D-Glucosyl](n-1)-alpha-D-glucopyranoside + H2O <=> alpha,alpha-Trehalose + Maltodextrin (R11256, EC 3.2.1.141). Catalysed by maltooligosyltrehalose trehalohydrolase: AFK62_20025.

## Reaction sequence 2
1. Starch => D-Glucose 1-phosphate. Starch + Orthophosphate <=> Amylose + D-Glucose 1-phosphate (R02111, EC 2.4.1.1). Catalysed by glycogen phosphorylase: AFK62_18700, AFK62_18740; 4-alpha-glucanotransferase: malQ (AFK62_18695); glycogen debranching enzyme: AFK62_18755.
2. D-Glucose 1-phosphate <=> D-Glucose 6-phosphate (R08639, EC 5.4.2.2). Catalysed by phosphoglucomutase: AFK62_06015.

## Further reactions
  D-Glucose 1-phosphate => UDP-glucose. UTP + D-Glucose 1-phosphate <=> Diphosphate + UDP-glucose (R00289, EC 2.7.7.9). Catalysed by UTP--glucose-1-phosphate uridylyltransferase: AFK62_10780, AFK62_12555.
  D-Glucose => D-Glucose 6-phosphate. ATP + D-Glucose <=> ADP + D-Glucose 6-phosphate (R00299, EC 2.7.1.2). Catalysed by glucokinase: glk (AFK62_14220).
  alpha,alpha-Trehalose => D-Glucose. alpha,alpha-Trehalose + H2O <=> 2 D-Glucose (R00010, EC 3.2.1.28). Catalysed by alpha,alpha-trehalase: treF (AFK62_09700), treA (AFK62_11125).
  beta-D-Glucose 1-phosphate <=> D-Glucose 6-phosphate (R11310, EC 5.4.2.6). Catalysed by beta-phosphoglucomutase: AFK62_10405.
  D-Glucose 6-phosphate <=> D-Fructose 6-phosphate (R00771, EC 5.3.1.9). Catalysed by glucose-6-phosphate isomerase: pgi (AFK62_17980).
  UDP-glucose + D-Glucose 6-phosphate => alpha,alpha'-Trehalose 6-phosphate. UDP-glucose + alpha-D-Glucose 6-phosphate <=> UDP + alpha,alpha'-Trehalose 6-phosphate (R02737, EC 2.4.1.15). Catalysed by trehalose 6-phosphate synthase: AFK62_11810, AFK62_18990.
  alpha,alpha'-Trehalose 6-phosphate => D-Glucose + D-Glucose 6-phosphate. H2O + alpha,alpha'-Trehalose 6-phosphate <=> D-Glucose + D-Glucose 6-phosphate (R00837, EC 3.2.1.122, 3.2.1.93). Catalysed by trehalose-6-phosphate hydrolase: AFK62_17105; maltose-6'-phosphate glucosidase: AFK62_14760.
  alpha,alpha'-Trehalose 6-phosphate => alpha,alpha-Trehalose. alpha,alpha'-Trehalose 6-phosphate + H2O <=> alpha,alpha-Trehalose + Orthophosphate (R02778, EC 3.1.3.12). Catalysed by trehalose 6-phosphate phosphatase: AFK62_11815.
  alpha,alpha-Trehalose => alpha,alpha'-Trehalose 6-phosphate. alpha,alpha-Trehalose + Protein N(pi)-phospho-L-histidine <=> alpha,alpha'-Trehalose 6-phosphate + Protein histidine (R02780, EC 2.7.1.201). Catalysed by sugar PTS system EIIA component: AFK62_14340; trehalose PTS system EIIBC or EIIBCA component: AFK62_17100.
  Cellobiose => D-Glucose. Cellobiose + H2O <=> 2 D-Glucose (R00306, EC 3.2.1.21). Catalysed by beta-glucosidase: AFK62_12835.
  Cellobiose => 6-Phospho-beta-D-glucosyl-(1,4)-D-glucose. Protein N(pi)-phospho-L-histidine + Cellobiose <=> Protein histidine + 6-Phospho-beta-D-glucosyl-(1,4)-D-glucose (R11172, EC 2.7.1.205). Catalysed by cellobiose PTS system EIIA component: AFK62_01705, AFK62_16985; cellobiose PTS system EIIB component: AFK62_01710, AFK62_16000, AFK62_16975; cellobiose PTS system EIIC component: AFK62_03035, AFK62_08515, AFK62_08905, AFK62_16010, AFK62_16980.
  6-Phospho-beta-D-glucosyl-(1,4)-D-glucose => D-Glucose 6-phosphate + D-Glucose. 6-Phospho-beta-D-glucosyl-(1,4)-D-glucose + H2O <=> D-Glucose + D-Glucose 6-phosphate (R00839, EC 3.2.1.86). Catalysed by 6-phospho-beta-glucosidase: AFK62_08520; 6-phospho-beta-glucosidase: AFK62_02940, AFK62_06455, AFK62_06460, AFK62_08900, AFK62_16005, AFK62_16160, AFK62_20580.
  Cellodextrin => Cellobiose + D-Glucose. Cellodextrin + (n-2) H2O <=> (n-2) D-Glucose + Cellobiose (R02887, EC 3.2.1.21). Catalysed by beta-glucosidase: AFK62_12835.
  Starch <=> Dextrin + Maltose (R02112, EC 3.2.1.1). Catalysed by alpha-amylase: malS (AFK62_19360); maltose alpha-D-glucosyltransferase / alpha-amylase: AFK62_09450.
  Maltose => D-Glucose. Maltose + H2O <=> 2 D-Glucose (R00028, EC 3.2.1.20). Catalysed by alpha-glucosidase: AFK62_04940, AFK62_05720, AFK62_06615.
  Maltose <=> alpha,alpha-Trehalose (R01557, EC 5.4.99.16). Catalysed by maltose alpha-D-glucosyltransferase / alpha-amylase: AFK62_09450.
  Maltose => Maltose 6'-phosphate. Protein N(pi)-phospho-L-histidine + Maltose <=> Protein histidine + Maltose 6'-phosphate (R04111, EC 2.7.1.208). Catalysed by sugar PTS system EIIA component: AFK62_14340; maltose/glucose PTS system EIICB component: AFK62_09110, AFK62_14755, AFK62_15740.
  Maltose 6'-phosphate => D-Glucose + D-Glucose 6-phosphate. H2O + Maltose 6'-phosphate <=> D-Glucose + D-Glucose 6-phosphate (R00838, EC 3.2.1.122). Catalysed by maltose-6'-phosphate glucosidase: AFK62_14760.
  Maltose => D-Glucose + Amylose. Amylose + n D-Glucose <=> n Maltose (R05196, EC 2.4.1.25). Catalysed by 4-alpha-glucanotransferase: malQ.
  Maltodextrin => Maltose. Maltodextrin + H2O <=> Maltose (R11262, EC 3.2.1.1). Catalysed by alpha-amylase: malS; maltose alpha-D-glucosyltransferase / alpha-amylase: AFK62_09450.
  Sucrose => D-Glucose + D-Fructose. Sucrose + H2O <=> D-Fructose + D-Glucose (R00801, EC 3.2.1.20, 3.2.1.26). Catalysed by alpha-glucosidase: AFK62_04940, AFK62_05720, AFK62_06615; beta-fructofuranosidase: AFK62_02430.
  D-Fructose => D-Fructose 6-phosphate. ATP + D-Fructose <=> ADP + D-Fructose 6-phosphate (R00760, EC 2.7.1.4). Catalysed by fructokinase: AFK62_02445, AFK62_04905.
  Sucrose => Sucrose 6-phosphate. Sucrose + Protein N(pi)-phospho-L-histidine <=> Sucrose 6-phosphate + Protein histidine (R00811, EC 2.7.1.211). Catalysed by sucrose PTS system EIIBCA or EIIBC component: AFK62_02435, AFK62_14920.
  Sucrose 6-phosphate => D-Fructose + D-Glucose 6-phosphate. Sucrose 6-phosphate + H2O <=> D-Fructose + D-Glucose 6-phosphate (R03921, EC 3.2.1.26). Catalysed by beta-fructofuranosidase: AFK62_02430.
  UDP-glucose => Cellulose. UDP-glucose + Cellulose <=> UDP + Cellulose (R02889, EC 2.4.1.12). Catalysed by cellulose synthase (UDP-forming): bcsA (AFK62_19115).
  beta-D-Glucoside => D-Glucose. beta-D-Glucoside + H2O <=> D-Glucose + ROH (R03527, EC 3.2.1.21). Catalysed by beta-glucosidase: AFK62_12835.

This pathway is Starch and sucrose metabolism - Cronobacter condimenti.
KEGG pathway ccon00500
Class: Metabolism > Carbohydrate metabolism

## Modules complete in this genome
  Trehalose biosynthesis, D-glucose-1P => trehalose (M00565)
  Glycogen degradation, glycogen => glucose-6P (M00855)
  Glycogen biosynthesis, glucose-1P => glycogen/starch (M00854)
